One subsystem of AGORA2 Dietzia cinnamea P4, a genome-scale metabolic model of Dietzia cinnamea P4, version 2.01: 9 reactions and 13 genes.

1. acetyl-CoA C-acyltransferase (butanoyl-CoA) (r), EC 2.3.1.16
   Acetyl-CoA + Butanoyl-CoA <-> 3-Oxohexanoyl-CoA + Coenzyme A  (cytosol)
   Genes: (g.28335.CDS.2084 or g.28335.CDS.117 or g.28335.CDS.789 or g.28335.CDS.2924 or g.28335.CDS.2494 or g.28335.CDS.3180 or g.28335.CDS.1621) or (g.28335.CDS.2697 or g.28335.CDS.2031 or g.28335.CDS.1621 or g.28335.CDS.2084 or g.28335.CDS.789 or g.28335.CDS.117 or g.28335.CDS.2494 or g.28335.CDS.1655)

2. acetyl-CoA C-acyltransferase (hexanoyl-CoA) (r), EC 2.3.1.16
   Acetyl-CoA + Hexanoyl-CoA (n-C6:0CoA) <-> 3-Oxooctanoyl-CoA + Coenzyme A  (cytosol)
   Genes: g.28335.CDS.2084 or g.28335.CDS.117 or g.28335.CDS.789 or g.28335.CDS.1621 or g.28335.CDS.2924 or g.28335.CDS.2494 or g.28335.CDS.3180

3. acetyl-CoA C-acyltransferase (octanoyl-CoA) (r), EC 2.3.1.16
   Acetyl-CoA + Octanoyl-CoA (n-C8:0CoA) <-> 3-Oxodecanoyl-CoA + Coenzyme A  (cytosol)
   Genes: g.28335.CDS.1621 or g.28335.CDS.2924 or g.28335.CDS.3180 or g.28335.CDS.2494 or g.28335.CDS.2084 or g.28335.CDS.117 or g.28335.CDS.789

4. acetyl-CoA C-acyltransferase (decanoyl-CoA) (r), EC 2.3.1.16
   Acetyl-CoA + Decanoyl-CoA (n-C10:0CoA) <-> 3-Oxododecanoyl-CoA + Coenzyme A  (cytosol)
   Genes: g.28335.CDS.3180 or g.28335.CDS.2494 or g.28335.CDS.2924 or g.28335.CDS.1621 or g.28335.CDS.117 or g.28335.CDS.789 or g.28335.CDS.2084

5. acetyl-CoA C-acyltransferase (dodecanoyl-CoA) (r), EC 2.3.1.16
   Acetyl-CoA + Dodecanoyl-CoA (n-C12:0CoA) <-> 3-Oxotetradecanoyl-CoA + Coenzyme A  (cytosol)
   Genes: g.28335.CDS.2924 or g.28335.CDS.2494 or g.28335.CDS.3180 or g.28335.CDS.1621 or g.28335.CDS.2084 or g.28335.CDS.789 or g.28335.CDS.117

6. acetyl-CoA C-acyltransferase (tetradecanoyl-CoA) (r), EC 2.3.1.16
   Acetyl-CoA + Tetradecanoyl-CoA (n-C14:0CoA) <-> 3-oxopalmitoyl-CoA(4-) + Coenzyme A  (cytosol)
   Genes: g.28335.CDS.2084 or g.28335.CDS.789 or g.28335.CDS.117 or g.28335.CDS.2924 or g.28335.CDS.3180 or g.28335.CDS.2494 or g.28335.CDS.1621

7. Acetyl Coenzyme A Carboxylase, EC 6.4.1.2
   Acetyl-CoA + ATP + Bicarbonate -> ADP + proton + Malonyl-CoA + hydrogenphosphate  (cytosol)
   Genes: g.28335.CDS.1899

8. Malonyl Coenzyme A-Acp Transacylase, EC 2.3.1.85
   acyl carrier protein + Malonyl-CoA <-> Coenzyme A + Malonyl-[acyl-carrier protein]  (cytosol)
   Genes: g.28335.CDS.1121

9. Acetyl Coenzyme A Acp Transacylase, EC 2.3.1.38
   acyl carrier protein + Acetyl-CoA <-> Acetyl-ACP + Coenzyme A  (cytosol)
   Genes: g.28335.CDS.1263 and unknown gene

Subsystem: Fatty acid oxidation